Lipoprotein biosynthesis (signal peptide cleavage) in Microbacter margulisiae

Class: Protein modification. Proteins placed by automatic annotation (unreviewed entries).

Other members. Genes: lspA (FHX64_000895, A0A7W5DPJ9)
